# Proteasome - Mycolicibacterium aurum
KEGG pathway mauu03050
Organism: Mycolicibacterium aurum (Prokaryotes > Bacteria > Actinomycetota > Mycolicibacterium)
Genes are placed on KEGG's reference pathway by orthology. The organism may not use every step.
Class: Genetic Information Processing > Folding, sorting and degradation

[Genes]
prcA (NCTC10437_03333): 20S proteasome, A and B subunits [K03432; EC 3.4.25.1]
prcB (NCTC10437_03334): 20S proteasome, A and B subunits [K03433; EC 3.4.25.1]
NCTC10437_03555: 20S proteasome subunit alpha or beta [K03433; EC 3.4.25.1]
mpa (NCTC10437_03342): proteasome-associated ATPase [K13527]
